A KEGG organism pathway
Organism: Geoalkalibacter subterraneus (Prokaryotes > Bacteria > Thermodesulfobacteriota > Geoalkalibacter)
Derived from the reference map by orthology, which does not show that the pathway is active here.

Reactions
* L-Selenocysteine => L-Alanine + Hydrogen selenide. L-Selenocysteine + Reduced acceptor <=> Hydrogen selenide + L-Alanine + Acceptor (R03599, EC 4.4.1.16). Catalysed by cysteine desulfurase / selenocysteine lyase: GSUB_06420.
* Hydrogen selenide => Selenophosphoric acid. ATP + Hydrogen selenide + H2O <=> AMP + Selenophosphoric acid + Orthophosphate (R03595, EC 2.7.9.3). Catalysed by selenide, water dikinase: GSUB_12895.
* L-Seryl-tRNA(Sec) + Selenophosphoric acid => L-Selenocysteinyl-tRNA(Sec). L-Seryl-tRNA(Sec) + Selenophosphoric acid <=> L-Selenocysteinyl-tRNA(Sec) + Orthophosphate (R08219, EC 2.9.1.1). Catalysed by L-seryl-tRNA(Ser) seleniumtransferase: GSUB_12885.
* Selenate => Adenylyl selenate. ATP + Selenate <=> Diphosphate + Adenylyl selenate (R04929, EC 2.7.7.4). Catalysed by sulfate adenylyltransferase subunit 2: GSUB_02460.
* L-Selenocysteine => L-Selenocystathionine. O-Phosphorylhomoserine + L-Selenocysteine <=> L-Selenocystathionine + Orthophosphate (R04944, EC 2.5.1.48). Catalysed by cystathionine gamma-synthase: GSUB_02440.
* L-Selenocystathionine => Selenohomocysteine. L-Selenocystathionine + H2O <=> Selenohomocysteine + Ammonia + Pyruvate (R04941, EC 4.4.1.13). Catalysed by cysteine-S-conjugate beta-lyase: GSUB_02435.
* Selenohomocysteine => L-Selenomethionine. Selenohomocysteine + 5-Methyltetrahydropteroyltri-L-glutamate <=> L-Selenomethionine + Tetrahydropteroyltri-L-glutamate (R09365, EC 2.1.1.13). Catalysed by 5-methyltetrahydrofolate--homocysteine methyltransferase: GSUB_02800; methionine synthase / methylenetetrahydrofolate reductase (NADH): GSUB_01580.
* L-Selenomethionine => Selenomethionyl-tRNA(Met). ATP + L-Selenomethionine + tRNA(Met) <=> AMP + Diphosphate + Selenomethionyl-tRNA(Met) (R04773, EC 6.1.1.10). Catalysed by methionyl-tRNA synthetase: GSUB_07500.
* L-Selenocysteine => L-Selenocystathionine. O-Succinyl-L-homoserine + L-Selenocysteine <=> L-Selenocystathionine + Succinate (R04946, EC 2.5.1.48). Catalysed by cystathionine gamma-synthase: GSUB_02440.
* Selenite => Hydrogen selenide. Hydrogen selenide + 3 NADP+ + 3 H2O <=> Selenite + 3 NADPH + 5 H+ (R03596, EC 1.8.1.9). Catalysed by thioredoxin reductase (NADPH): GSUB_00160, GSUB_02660.
* Methylselenic acid => Methaneselenol. 2 NADPH + 2 H+ + Methylselenic acid <=> 2 NADP+ + 2 H2O + Methaneselenol (R09372, EC 1.8.1.9). Catalysed by thioredoxin reductase (NADPH): GSUB_00160, GSUB_02660.

This pathway is Selenocompound metabolism - Geoalkalibacter subterraneus.
KEGG pathway gsb00450
Class: Metabolism > Metabolism of other amino acids
